Calvin cycle in Rhodospirillum rubrum ATCC 11170

Class: Carbohydrate biosynthesis. Proteins placed by automatic annotation (unreviewed entries).

Member: fructose-bisphosphate aldolase (EC 4.1.2.13). Genes: Rru_A0596 (Q2RWU5)
  beta-D-fructose 1,6-bisphosphate = D-glyceraldehyde 3-phosphate + dihydroxyacetone phosphate [RHEA:14729]
